One subsystem of AGORA2 Clostridium sartagoforme AAU1, a genome-scale metabolic model of Clostridium sartagoforme AAU1, version 2.01: 4 reactions and 5 genes.

reaction | equation | compartment | EC | gene rule | PMID
Adenine Phosphoribosyltransferase | Adenine + 5-Phospho-alpha-D-ribose 1-diphosphate → AMP + Diphosphate | cytosol | 2.4.2.7, 2.4.2.8 | g.31085.CDS.3274 | -
Guanine Phosphoribosyltransferase | Guanine + 5-Phospho-alpha-D-ribose 1-diphosphate → GMP + Diphosphate | cytosol | 2.4.2.22, 2.4.2.7, 2.4.2.8 | g.31085.CDS.1804 or g.31085.CDS.3530 | -
Hypoxanthine Phosphoribosyltransferase (Hypoxanthine) | Hypoxanthine + 5-Phospho-alpha-D-ribose 1-diphosphate → IMP + Diphosphate | cytosol | 2.4.2.8 | g.31085.CDS.1804 or g.31085.CDS.3530 | -
uracil phosphoribosyltransferase | 5-Phospho-alpha-D-ribose 1-diphosphate + uracil → Diphosphate + UMP | cytosol | 2.4.2.9 | (g.31085.CDS.3936 or g.31085.CDS.1248) and g.31085.CDS.1248 | -

Genes: g.31085.CDS.3274, g.31085.CDS.1804, g.31085.CDS.3530, g.31085.CDS.3936, g.31085.CDS.1248

Subsystem: Nucleotide salvage pathway